MapMan bin: Nutrient uptake > phosphorus assimilation > phosphate homeostasis > E3 ubiquitin ligase (NLA)
Species: Capsicum annuum
Database: MapMan bin assignment (PLAZA 5.0)
Identifier: 25.3.3.2
Parent bin: Nutrient uptake > phosphorus assimilation > phosphate homeostasis

Genes assigned to this bin (2):
- CAN.G31.6
- CAN.G339.15
